Organism: Nocardioides exalbidus. Proteins placed by automatic annotation (unreviewed entries).

Sub-pathway: ppGpp from GTP
Step 1 of 2: GTP diphosphokinase (EC 2.7.6.5). Genes: SAMN04489844_4084 (A0A1H4ZEM7)
  GTP + ATP = guanosine 3'-diphosphate 5'-triphosphate + AMP [RHEA:22088]

Pathway: ppGpp biosynthesis (purine metabolism) in Nocardioides exalbidus.
